One subsystem of Lelliottia_amnigena_S4_bc4__testmultiplegenomes_RAST_fbamodel_SEED_model (TheMEMOLab/SalmonMicrobialGenomeAtlas_SMGA), a genome-scale metabolic model of Lelliottia amnigena: 3 reactions and 7 genes.
The model file names no subsystems; reactions are grouped by the subsystem or pathway that their identifiers have in BiGG, VMH, KEGG or MetaCyc, so a group may be only a fragment of its pathway.

1. Sedoheptulose 1,7-bisphosphate D-glyceraldehyde-3-phosphate-lyase, EC 4.1.2.-, 4.1.2.13
   Sedoheptulose 1,7-bisphosphate <=> Glycerone-phosphate + D-Erythrose4-phosphate  (cytosol_0)
   Genes: Lelliottia_amnigena_S4_bc4__testmultiplegenomes.RAST.CDS.1504 or Lelliottia_amnigena_S4_bc4__testmultiplegenomes.RAST.CDS.801

2. D Fructose 6 phosphate D glyceraldehyde 3 phosphate glycolaldehyde transferase, EC 2.2.1.1
   D-fructose-6-phosphate + Glyceraldehyde3-phosphate <=> D-Xylulose5-phosphate + D-Erythrose4-phosphate  (cytosol_0)
   Genes: (Lelliottia_amnigena_S4_bc4__testmultiplegenomes.RAST.CDS.1507 or Lelliottia_amnigena_S4_bc4__testmultiplegenomes.RAST.CDS.1047) or Lelliottia_amnigena_S4_bc4__testmultiplegenomes.RAST.CDS.954 or Lelliottia_amnigena_S4_bc4__testmultiplegenomes.RAST.CDS.955

3. ATP:D-ribulose-5-phosphate 1-phosphotransferase, EC 2.7.1.19
   ATP + D-Ribulose5-phosphate => ADP + H+ + D-Ribulose 1,5-bisphosphate  (cytosol_0)
   Genes: Lelliottia_amnigena_S4_bc4__testmultiplegenomes.RAST.CDS.1973

Subsystem: Carbon fixation in photosynthetic organisms